Glutathione metabolism in Salinisphaera shabanensis E1L3A

Class: Sulfur metabolism. Proteins placed by automatic annotation (unreviewed entries).

Member: glutathione gamma-glutamate hydrolase (EC 3.4.19.13); gamma-glutamyltransferase (EC 2.3.2.2). Genes: SSPSH_001826 (U2EM03)
  an S-substituted glutathione + H2O = an S-substituted L-cysteinylglycine + L-glutamate [RHEA:59468]
  an N-terminal (5-L-glutamyl)-[peptide] + an alpha-amino acid = 5-L-glutamyl amino acid + an N-terminal L-alpha-aminoacyl-[peptide] [RHEA:23904]
  glutathione + H2O = L-cysteinylglycine + L-glutamate [RHEA:28807]
